Organism: Spongiibacter IMCC21906, genome GCF_001010805.1 (Gammaproteobacteria); 6 of 12 orthologous groups of one pathway present.

- CpaB, Flp/Tad pilus assembly protein CpaB/RcpC (COG3745): IMCC21906_RS09450 (WP_047011962.1, 293 aa)
- CpaC, Flp/Tad pilus assembly secretin CpaC/RcpA (COG4964): IMCC21906_RS09445 (WP_047011961.1, 436 aa)
- CpaF, Flp/Tad pilus assembly ATPase CpaF/TadA (COG4962): IMCC21906_RS09440 (WP_047011960.1, 416 aa)
- TadB, Flp/Tad pilus assembly platform protein TadB (COG4965): IMCC21906_RS09430 (WP_047011959.1, 291 aa), IMCC21906_RS09435 (WP_052763471.1, 286 aa)
- TadD, Flp/Tad pilus assembly pilotin TadD, contains TPR repeats (COG5010): IMCC21906_RS09425 (WP_047011958.1, 233 aa), IMCC21906_RS15105 (WP_047012853.1, 366 aa), IMCC21906_RS15310 (WP_197085914.1, 1449 aa)
- TadE, Flp/Tad pilus assembly protein TadE/TadG (TadG includes C-terminal von Willebrand factor A (vWFA) domain) (COG4961): IMCC21906_RS09455 (WP_047011963.1, 150 aa)
Not found in this genome: CpaA (COG4960), CpaE (COG4963), Flp (COG3847), RcpB (COG6008), TadC (COG2064), TadF (COG6007)

Pathway or system: Flp/Tad pili.
